# Nucleotide excision repair - Bacillus aerophilus
KEGG pathway baer03420
Organism: Bacillus aerophilus (Prokaryotes > Bacteria > Bacilli > Bacillus)
Genes are placed on KEGG's reference pathway by orthology. The organism may not use every step.
Class: Genetic Information Processing > Replication and repair

Genes:
mfd (BAE_07880): transcription-repair coupling factor [K03723; EC 5.6.2.4]
BAE_04710: excinuclease ABC subunit UvrA [K03701]
BAE_04715: excinuclease ABC subunit UvrB [K03702]
BAE_01015: excinuclease ABC subunit UvrC [K03703]
pcrA (BAE_10950): DNA helicase PcrA [K03657; EC 5.6.2.4]
BAE_13490: ATP-dependent DNA helicase Rep [K03657; EC 5.6.2.4]
BAE_01225: DNA polymerase I [K02335; EC 2.7.7.7]
ligA (BAE_10955): NAD-dependent DNA ligase LigA [K01972; EC 6.5.1.2]
